One subsystem of phaeogem Undaria pinnatifida, a genome-scale metabolic model of Undaria pinnatifida: 6 reactions and 4 genes.

1. Chorismate hydroxymutase
   chorismate ⇌ isochorismate  (cytosol)
   Genes: (UNPIN0028CG0110) or (UNPIN0028CG0120)

2. 2-succinyl-5-enolpyruvyl-6-hydroxy-3-cyclohexene-1-carboxylate
   H+ + isochorismate + 2-oxoglutarate → 2-succinyl-5-enolpyruvoyl-6-hydroxy-3-cyclohexene-1-carboxylate + CO2  (cytosol)
   Genes: (UNPIN0028CG0110) or (UNPIN0028CG0120)

3. 2-succinyl-6-hydroxy-2,4-cyclohexadiene-1-carboxylate synthase
   2-succinyl-5-enolpyruvoyl-6-hydroxy-3-cyclohexene-1-carboxylate → (1R,6R)-6-hydroxy-2-succinylcyclohexa-2,4-diene-1-carboxylate + pyruvate  (cytosol)
   Genes: (UNPIN0028CG0110) or (UNPIN0028CG0120)

4. O-succinylbenzoate-CoA synthase
   (1R,6R)-6-hydroxy-2-succinylcyclohexa-2,4-diene-1-carboxylate → 2-succinylbenzoate + H2O  (cytosol)
   Genes: (UNPIN0028CG0110) or (UNPIN0028CG0120)

5. O-Succinylbenzoate:CoA ligase (AMP-forming)
   2-succinylbenzoate + CoA + ATP → 4-(2'-carboxyphenyl)-4-oxobutyryl-CoA + AMP + diphosphate  (cytosol)
   Genes: UNPIN0298CG0030

6. rxn05024
   H+ + 4-(2'-carboxyphenyl)-4-oxobutyryl-CoA → 1,4-dihydroxy-2-naphthoyl-CoA + H2O  (cytosol)
   Genes: UNPIN0126CG0180

Genes: UNPIN0028CG0110, UNPIN0028CG0120, UNPIN0126CG0180, UNPIN0298CG0030

Subsystem: 2-carboxy-1,4-naphthoquinol biosynthesis